AGORA2 Acidaminococcus fermentans DSM 20731: Glutathione metabolism
Organism: Acidaminococcus fermentans DSM 20731
5 reactions and 6 genes.

1. Alanyl Aminopeptidase (Cys-Gly), EC 3.4.11.1, 3.4.11.2, 3.4.11.23, 3.4.13.-, 3.4.13.18
   L-cysteinylglycine + H2O → L-cysteine + Glycine  (cytosol)
   Genes: g.2555.peg.453 or g.2555.peg.2030 or (g.2555.peg.1057 or g.2555.peg.120)
   Rhea 28786; KEGG R00899; MetaNetX MNXR95828

2. 5-Oxoproline Amidohydrolase (ATP-Hydrolysing) (Ir), EC 3.5.2.9
   5-oxoprolinate + ATP + 2 H2O → ADP + L-glutamate + H+ + phosphate  (cytosol)
   Genes: g.2555.peg.626
   MetaNetX MNXR33124

3. (5-Glutamyl)-peptide:amino-acid 5-glutamyltransferase, EC 2.3.2.2
   L-3-Cyanoalanine + L-glutamate + H+ ⇌ gamma-Glutamyl-beta-cyanoalanine + H2O  (cytosol)
   Genes: g.2555.peg.1191
   MetaNetX MNXR74185

4. (5-Glutamyl)-peptide:amino-acid 5-glutamyltransferase, EC 2.3.2.2
   L-3-Cyanoalanine + L-glutamate + 2 H+ → gamma-Glutamyl-3-aminopropiononitrile + CO2 + H2O  (cytosol)
   Genes: g.2555.peg.1191
   MetaNetX MNXR79647

5. Gamma-glutamyltransferase, EC 2.3.2.2
   L-cysteinylglycine + L-glutamate → Reduced glutathione + H2O  (cytosol)
   Genes: g.2555.peg.1191
   MetaNetX MNXR31648

Genes: g.2555.peg.1191, g.2555.peg.453, g.2555.peg.2030, g.2555.peg.1057, g.2555.peg.120, g.2555.peg.626